One subsystem of EMBL GEMs Sulfuritalea hydrogenivorans sk43H DSM 22779, a genome-scale metabolic model of Sulfuritalea hydrogenivorans sk43H DSM 22779: 5 reactions and 5 genes.
The model file names no subsystems; reactions are grouped by the subsystem or pathway that their identifiers have in BiGG, VMH, KEGG or MetaCyc, so a group may be only a fragment of its pathway.

- ATP + CoA + Hexadecanoate (n-C16:0) => AMP + Palmitoyl-CoA (n-C16:0CoA) + Diphosphate in the cytosol. Fatty acid  CoA ligase  hexadecanoate (EC 6.2.1.3), encoded by WP_041096238.1 or WP_041097726.1 or WP_041098563.1 or WP_041098570.1 or WP_041101557.1.
- ATP + CoA + Hexadecenoate (n-C16:1) => AMP + Hexadecenoyl-CoA (n-C16:1CoA) + Diphosphate in the cytosol. Fatty acid  CoA ligase  hexadecenoate, encoded by WP_041097726.1 or WP_041098563.1 or WP_041098570.1.
- ATP + CoA + Octadecanoate (n-C18:0) => AMP + Diphosphate + Stearoyl-CoA (n-C18:0CoA) in the cytosol. Fatty acid  CoA ligase  octadecanoate (EC 6.2.1.3), encoded by WP_041098570.1.
- ATP + CoA + Octadecenoate (n-C18:1) => AMP + Octadecenoyl-CoA (n-C18:1CoA) + Diphosphate in the cytosol. Fatty acid  CoA ligase  octadecenoate, encoded by WP_041097726.1 or WP_041098563.1 or WP_041098570.1.
- ATP + CoA + Octanoate (n-C8:0) => AMP + Octanoyl-CoA (n-C8:0CoA) + Diphosphate in the cytosol. Fatty-acid--CoA ligase (octanoate) (EC 6.2.1.3), encoded by WP_041098570.1.

Subsystem: Fatty acid activation